Thiamine diphosphate biosynthesis in Mesorhizobium amorphae CCNWGS0123

Class: Cofactor biosynthesis. Proteins placed by automatic annotation (unreviewed entries).

Sub-pathway: thiamine phosphate from 4-amino-2-methyl-5-diphosphomethylpyrimidine and 4-methyl-5-(2-phosphoethyl)-thiazole
Step 1 of 1: thiamine phosphate synthase (EC 2.5.1.3). Genes: thiE (MEA186_01416, G6Y2W7)
  2-[(2R,5Z)-2-carboxy-4-methylthiazol-5(2H)-ylidene]ethyl phosphate + 4-amino-2-methyl-5-(diphosphooxymethyl)pyrimidine + 2 H(+) = thiamine phosphate + CO2 + diphosphate [RHEA:47844]
  4-methyl-5-(2-phosphooxyethyl)-thiazole + 4-amino-2-methyl-5-(diphosphooxymethyl)pyrimidine + H(+) = thiamine phosphate + diphosphate [RHEA:22328]
  2-(2-carboxy-4-methylthiazol-5-yl)ethyl phosphate + 4-amino-2-methyl-5-(diphosphooxymethyl)pyrimidine + 2 H(+) = thiamine phosphate + CO2 + diphosphate [RHEA:47848]

Not placed at a step:
Member: phosphomethylpyrimidine synthase (EC 4.1.99.17). Genes: thiC (MEA186_01436, G6Y2X1)
  5-amino-1-(5-phospho-beta-D-ribosyl)imidazole + S-adenosyl-L-methionine = 4-amino-2-methyl-5-(phosphooxymethyl)pyrimidine + CO + 5'-deoxyadenosine + formate + L-methionine + 3 H(+) [RHEA:24840]
Member: thiazole synthase (EC 2.8.1.10). Genes: thiG (MEA186_01421, G6Y2W8)
  [ThiS sulfur-carrier protein]-C-terminal-Gly-aminoethanethioate + 2-iminoacetate + 1-deoxy-D-xylulose 5-phosphate = [ThiS sulfur-carrier protein]-C-terminal Gly-Gly + 2-[(2R,5Z)-2-carboxy-4-methylthiazol-5(2H)-ylidene]ethyl phosphate + 2 H2O + H(+) [RHEA:26297]
Other members. Genes: MEA186_01411 (G6Y2W6), MEA186_01431 (G6Y2X0)
